Lipids in Saccharopolyspora erythraea NRRL 2338
Subsystem of EMBL GEMs Saccharopolyspora erythraea NRRL 2338, a genome-scale metabolic model of Saccharopolyspora erythraea NRRL 2338. It holds 6 reactions and 7 genes.
The model file names no subsystems; reactions are grouped by the subsystem or pathway that their identifiers have in BiGG, VMH, KEGG or MetaCyc, so a group may be only a fragment of its pathway.

- Acetyl-CoA + Decanoyl CoA <-> 3-Oxododecanoyl-CoA + CoA in the cytosol. Acetyl CoA C acyltransferase  decanoyl CoA (EC 2.3.1.16), encoded by SACE_RS04380.
- Acetyl-CoA + Dodecanoyl CoA n C120CoA <-> 3-Oxotetradecanoyl-CoA + CoA in the cytosol. Acetyl CoA C acyltransferase  dodecanoyl CoA, encoded by SACE_RS04380.
- O2 + 2 2-Methylbutanoyl-CoA -> 2 H2O + 2 Trans-2-Methylbut-2-enoyl-CoA in the cytosol. Acyl CoA dehydrogenase  2 methylbutnoyl CoA (EC 1.3.99.2), encoded by SACE_RS33950 or WP_037303425.1.
- NAD+ + Decanoyl CoA <-> Trans-Dec-2-enoyl-CoA + H+ + NADH in the cytosol. Acyl CoA dehydrogenase  decanoyl CoA (EC 1.1.1, 1.3.99.3), encoded by SACE_RS17365 or SACE_RS03175.
- NAD+ + Dodecanoyl CoA n C120CoA <-> H+ + NADH + Trans Dodec 2 enoyl CoA in the cytosol. Acyl CoA dehydrogenase  dodecanoyl CoA, encoded by SACE_RS17365 or SACE_RS03175.
- Acetyl-CoA + 17 H+ + 6 Malonyl-CoA + 12 NADPH -> 6 CO2 + 7 CoA + 5 H2O + 12 NADP+ + Tetradecanoate (n-C14:0) in the cytosol. B-ketoacyl synthetase (n-C14:0) (EC 2.3.1.41), encoded by SACE_RS26520 and SACE_RS16800.

Genes: SACE_RS04380, SACE_RS33950, WP_037303425.1, SACE_RS17365, SACE_RS03175, SACE_RS26520, SACE_RS16800